# Pgap2
Organism: Mus musculus (translated from human by orthology)
Identifier: Q3TQR0
Protein name: Acyltransferase PGAP2

Regulation collected from pathway and interaction resources:
Ar (Androgen receptor) regulates transcription of Pgap2 [HTRIdb; PMID 20610535]
E2f4 (Transcription factor E2F4) regulates transcription of Pgap2 [HTRIdb; PMID 17531812]
Binding partners, no direction known: Creb3l1 [HINT, HuRI, IntAct; PMID 26871637, 32296183]